Peroxisome - Pyrobaculum islandicum
KEGG pathway pis04146
Organism: Pyrobaculum islandicum (Prokaryotes > Archaea > Thermoproteota > Pyrobaculum)
Derived from the reference map by orthology, which does not show that the pathway is active here.
Only part of this genome's gene assignments is listed here.
Class: Cellular Processes > Transport and catabolism

Peroxisomes are essential organelles that play a key role in redox signalling and lipid homeostasis. They contribute to many crucial metabolic processes such as fatty acid oxidation, biosynthesis of ether lipids and free radical detoxification. The biogenesis of peroxisomes starts with the early peroxins PEX3, PEX16 and PEX19 and proceeds via several steps. The import of membrane proteins into peroxisomes needs PEX19 for recognition, targeting and insertion via docking at PEX3. Matrix proteins in the cytosol are recognized by peroxisomal targeting signals (PTS) and transported to the docking complex at the peroxisomal membrane. Peroxisomes' deficiencies lead to severe and often fatal inherited peroxisomal disorders (PD). PDs are usually classified in two groups. The first group is disorders of peroxisome biogenesis which include Zellweger syndrome, and the second group is single peroxisomal enzyme deficiencies.

Genes:
Pisl_1672: isocitrate dehydrogenase (NADP) [K00031; EC 1.1.1.42]
Pisl_0467: mevalonate kinase [K00869; EC 2.7.1.36]
Pisl_1435: AMP-dependent synthetase and ligase [K01897; EC 6.2.1.3]
Pisl_2010: Superoxide dismutase [K04564; EC 1.15.1.1]
